A KEGG organism pathway
Organism: Bacillus sonorensis (Prokaryotes > Bacteria > Bacilli > Bacillus)
Derived from the reference map by orthology, which does not show that the pathway is active here.

Reaction sequence 1 (genes listed for only part of it)
1) L-Glutamate => 4-Aminobutanoate. Reaction R00261. No gene is listed for this step.
2) 4-Aminobutanoate <=> Succinate semialdehyde. 4-Aminobutanoate + 2-Oxoglutarate <=> Succinate semialdehyde + L-Glutamate (R01648, EC 2.6.1.19). Catalysed by 4-aminobutyrate aminotransferase / (S)-3-amino-2-methylpropionate transaminase / 5-aminovalerate transaminase: gabT (S101395_04544).
3) Succinate semialdehyde => Succinate. Succinate semialdehyde + NAD+ + H2O <=> Succinate + NADH + H+ (R00713, EC 1.2.1.16). Catalysed by succinate-semialdehyde dehydrogenase / glutarate-semialdehyde dehydrogenase: gabD (S101395_04542). Alternatively: Succinate semialdehyde + NADP+ + H2O <=> Succinate + NADPH + H+ (R00714, EC 1.2.1.16, 1.2.1.79). Catalysed by succinate-semialdehyde dehydrogenase / glutarate-semialdehyde dehydrogenase: gabD.

Further reactions
L-Glutamate <=> Ammonia + 2-Oxoglutarate. L-Glutamate + NAD+ + H2O <=> 2-Oxoglutarate + Ammonia + NADH + H+ (R00243, EC 1.4.1.2). Catalysed by glutamate dehydrogenase: S101395_01682, gudB (S101395_02171).
L-Glutamate <=> Ammonia + 2-Oxoglutarate. L-Glutamate + NADP+ + H2O <=> 2-Oxoglutarate + Ammonia + NADPH + H+ (R00248, EC 1.4.1.13, 1.4.1.4). Catalysed by glutamate dehydrogenase (NADP+): gdhA (S101395_01525); glutamate synthase (NADPH) large chain: gltB (S101395_02473); glutamate synthase (NADPH) small chain: gltD (S101395_02474).
L-Glutamine + 2-Oxoglutarate => L-Glutamate. 2 L-Glutamate + NADP+ <=> L-Glutamine + 2-Oxoglutarate + NADPH + H+ (R00114, EC 1.4.1.13). Catalysed by glutamate synthase (NADPH) large chain: gltB; glutamate synthase (NADPH) small chain: gltD.
L-Glutamate => L-Glutamine. ATP + L-Glutamate + Ammonia <=> ADP + Orthophosphate + L-Glutamine (R00253, EC 6.3.1.2). Catalysed by glutamine synthetase: glnA (S101395_02720).
L-Glutamine => Ammonia + L-Glutamate. L-Glutamine + H2O <=> L-Glutamate + Ammonia (R00256, EC 3.5.1.2, 6.3.5.5). Catalysed by glutaminase: glsA (S101395_03256), S101395_04755; carbamoyl-phosphate synthase large subunit: carB (S101395_03182), S101395_03631; carbamoyl-phosphate synthase small subunit: carA (S101395_03183), S101395_03632; phosphoribosylformylglycinamidine synthase subunit PurQ / glutaminase: S101395_00893.
L-Glutamine => Carbamoyl phosphate. 2 ATP + L-Glutamine + HCO3- + H2O <=> 2 ADP + Orthophosphate + L-Glutamate + Carbamoyl phosphate (R00575, EC 6.3.5.5). Catalysed by carbamoyl-phosphate synthase large subunit: carB, S101395_03631; carbamoyl-phosphate synthase small subunit: carA, S101395_03632.
2-Oxoglutaramate => 2-Oxoglutarate. 2-Oxoglutaramate + H2O <=> 2-Oxoglutarate + Ammonia (R00269, EC 3.5.1.3). Catalysed by omega-amidase: S101395_03402.
L-Glutamine => D-Glucosamine 6-phosphate. L-Glutamine + D-Fructose 6-phosphate <=> L-Glutamate + D-Glucosamine 6-phosphate (R00768, EC 2.6.1.16). Catalysed by glutamine---fructose-6-phosphate transaminase (isomerizing): glmS (S101395_04860).
L-Glutamine => 5-Phosphoribosylamine. 5-Phosphoribosylamine + Diphosphate + L-Glutamate <=> L-Glutamine + 5-Phospho-alpha-D-ribose 1-diphosphate + H2O (R01072, EC 2.4.2.14). Catalysed by amidophosphoribosyltransferase: purF (S101395_00895).
(S)-1-Pyrroline-5-carboxylate <=> L-Glutamate. (S)-1-Pyrroline-5-carboxylate + NAD+ + 2 H2O <=> L-Glutamate + NADH + H+ (R00707, EC 1.2.1.88). Catalysed by 1-pyrroline-5-carboxylate dehydrogenase: S101395_04664.
(S)-1-Pyrroline-5-carboxylate <=> L-Glutamate. (S)-1-Pyrroline-5-carboxylate + NADP+ + 2 H2O <=> L-Glutamate + NADPH + H+ (R00708, EC 1.2.1.88). Catalysed by 1-pyrroline-5-carboxylate dehydrogenase: S101395_04664.
Pyruvate => L-Alanine. L-Alanine + NAD+ + H2O <=> Pyruvate + Ammonia + NADH + H+ (R00396, EC 1.4.1.1). Catalysed by alanine dehydrogenase: pntA (S101395_04104), S101395_04989.
2-Oxosuccinamate => Oxaloacetate. 2-Oxosuccinamate + H2O <=> Oxaloacetate + Ammonia (R00348, EC 3.5.1.3). Catalysed by omega-amidase: S101395_03402.
L-Aspartate <=> Oxaloacetate. L-Aspartate + 2-Oxoglutarate <=> Oxaloacetate + L-Glutamate (R00355, EC 2.6.1.1). Catalysed by aspartate aminotransferase: aspB (S101395_02232).
L-Aspartate => Oxaloacetate. L-Aspartate + H2O + Oxygen <=> Oxaloacetate + Ammonia + Hydrogen peroxide (R00357, EC 1.4.3.16, 1.4.3.2). Catalysed by L-aspartate oxidase: nadB (S101395_01575); L-amino-acid oxidase: aofH (S101395_02976).
L-Asparagine => L-Aspartate. L-Asparagine + H2O <=> L-Aspartate + Ammonia (R00485, EC 3.5.1.1). Catalysed by L-asparaginase: ansA (S101395_00259), S101395_02173, S101395_04711.
L-Aspartate => Fumarate. L-Aspartate <=> Fumarate + Ammonia (R00490, EC 4.3.1.1). Catalysed by aspartate ammonia-lyase: aspA (S101395_00260), S101395_04483.
L-Aspartate <=> L-Asparagine. ATP + L-Aspartate + L-Glutamine + H2O <=> AMP + Diphosphate + L-Asparagine + L-Glutamate (R00578, EC 6.3.5.4). Catalysed by asparagine synthase (glutamine-hydrolysing): asnB (S101395_01305), S101395_03664, S101395_04172.
L-Aspartate => N6-(1,2-Dicarboxyethyl)-AMP. GTP + IMP + L-Aspartate <=> GDP + Orthophosphate + N6-(1,2-Dicarboxyethyl)-AMP (R01135, EC 6.3.4.4). Catalysed by adenylosuccinate synthase: purA (S101395_05041).
N6-(1,2-Dicarboxyethyl)-AMP => Fumarate. N6-(1,2-Dicarboxyethyl)-AMP <=> Fumarate + AMP (R01083, EC 4.3.2.2). Catalysed by adenylosuccinate lyase: purB (S101395_00890).
L-Aspartate => N-Carbamoyl-L-aspartate. Carbamoyl phosphate + L-Aspartate <=> Orthophosphate + N-Carbamoyl-L-aspartate (R01397, EC 2.1.3.2). Catalysed by aspartate carbamoyltransferase catalytic subunit: pyrB (S101395_03185).
L-Aspartate => N-(L-Arginino)succinate. ATP + L-Citrulline + L-Aspartate <=> AMP + Diphosphate + N-(L-Arginino)succinate (R01954, EC 6.3.4.5). Catalysed by argininosuccinate synthase: argG (S101395_01415).
N-(L-Arginino)succinate => Fumarate. N-(L-Arginino)succinate <=> Fumarate + L-Arginine (R01086, EC 4.3.2.1). Catalysed by argininosuccinate lyase: argH (S101395_01416).

Name of this pathway: Alanine, aspartate and glutamate metabolism - Bacillus sonorensis
KEGG pathway bson00250
Class: Metabolism > Amino acid metabolism
